Lipid IV(A) biosynthesis in Salinimicrobium sediminis

Class: Glycolipid biosynthesis. Proteins placed by automatic annotation (unreviewed entries).

Sub-pathway: lipid IV(A) from (3R)-3-hydroxytetradecanoyl-[acyl-carrier-protein] and UDP-N-acetyl-alpha-D-glucosamine
Step 2 of 6: UDP-3-O-acyl-N-acetylglucosamine deacetylase (EC 3.5.1.108); 3-hydroxyacyl-[acyl-carrier-protein] dehydratase (EC 4.2.1.59). Genes: fabZ (SAMN06296241_1613, A0A285X6N4)
  a UDP-3-O-[(3R)-3-hydroxyacyl]-N-acetyl-alpha-D-glucosamine + H2O = a UDP-3-O-[(3R)-3-hydroxyacyl]-alpha-D-glucosamine + acetate [RHEA:67816]
  a (3R)-hydroxyacyl-[ACP] = a (2E)-enoyl-[ACP] + H2O [RHEA:13097]
Step 6 of 6: tetraacyldisaccharide 4'-kinase (EC 2.7.1.130). Genes: lpxK (SAMN06296241_2429, A0A285X781)
  a lipid A disaccharide + ATP = a lipid IVA + ADP + H(+) [RHEA:67840]
